Organism: Cohaesibacter gelatinilyticus. Proteins placed by automatic annotation (unreviewed entries).

Sub-pathway: FAD from FMN
Step 1 of 1: FAD synthase (EC 2.7.7.2); riboflavin kinase (EC 2.7.1.26). Genes: SAMN06265368_0257 (A0A285NAN3)
  FMN + ATP + H(+) = FAD + diphosphate [RHEA:17237]
  riboflavin + ATP = FMN + ADP + H(+) [RHEA:14357]

Pathway: FAD biosynthesis (cofactor biosynthesis) in Cohaesibacter gelatinilyticus.
